IMP biosynthesis via de novo pathway in Lentilactobacillus curieae

Class: Purine metabolism. Proteins placed by automatic annotation (unreviewed entries).

Sub-pathway: IMP from 5-formamido-1-(5-phospho-D-ribosyl)imidazole-4-carboxamide
Step 1 of 1: IMP cyclohydrolase (EC 3.5.4.10); phosphoribosylaminoimidazolecarboxamide formyltransferase (EC 2.1.2.3). Genes: purH (PL11_003365, A0A1S6QHD8)
  IMP + H2O = 5-formamido-1-(5-phospho-D-ribosyl)imidazole-4-carboxamide [RHEA:18445]
  (6R)-10-formyltetrahydrofolate + 5-amino-1-(5-phospho-beta-D-ribosyl)imidazole-4-carboxamide = 5-formamido-1-(5-phospho-D-ribosyl)imidazole-4-carboxamide + (6S)-5,6,7,8-tetrahydrofolate [RHEA:22192]

Sub-pathway: N(1)-(5-phospho-D-ribosyl)glycinamide from 5-phospho-alpha-D-ribose 1-diphosphate
Step 1 of 2: amidophosphoribosyltransferase (EC 2.4.2.14). Genes: purF (PL11_003380, A0A1S6QHD0)
  5-phospho-beta-D-ribosylamine + L-glutamate + diphosphate = 5-phospho-alpha-D-ribose 1-diphosphate + L-glutamine + H2O [RHEA:14905]
Step 2 of 2: phosphoribosylamine--glycine ligase (EC 6.3.4.13). Genes: purD (PL11_003360, A0A1S6QHE5)
  5-phospho-beta-D-ribosylamine + glycine + ATP = N(1)-(5-phospho-beta-D-ribosyl)glycinamide + ADP + phosphate + H(+) [RHEA:17453]

Sub-pathway: N(2)-formyl-N(1)-(5-phospho-D-ribosyl)glycinamide from N(1)-(5-phospho-D-ribosyl)glycinamide (10-formyl THF route)
Step 1 of 1: phosphoribosylglycinamide formyltransferase 1 (EC 2.1.2.2). Genes: purN (PL11_003370, A0A1S6QHE6)
  N(1)-(5-phospho-beta-D-ribosyl)glycinamide + (6R)-10-formyltetrahydrofolate = N(2)-formyl-N(1)-(5-phospho-beta-D-ribosyl)glycinamide + (6S)-5,6,7,8-tetrahydrofolate + H(+) [RHEA:15053]

Sub-pathway: 5-amino-1-(5-phospho-D-ribosyl)imidazole from N(2)-formyl-N(1)-(5-phospho-D-ribosyl)glycinamide
Step 1 of 2: phosphoribosylformylglycinamidine synthase (EC 6.3.5.3). Genes: purL (PL11_003385, A0A1S6QHE3), purS (PL11_003395, A0A1S6QHE7)
  N(2)-formyl-N(1)-(5-phospho-beta-D-ribosyl)glycinamide + L-glutamine + ATP + H2O = 2-formamido-N(1)-(5-O-phospho-beta-D-ribosyl)acetamidine + L-glutamate + ADP + phosphate + H(+) [RHEA:17129]
Step 1 of 2: phosphoribosylformylglycinamidine synthase (EC 6.3.5.3); glutaminase (EC 3.5.1.2). Genes: purQ (PL11_003390, A0A1S6QHF9)
  N(2)-formyl-N(1)-(5-phospho-beta-D-ribosyl)glycinamide + L-glutamine + ATP + H2O = 2-formamido-N(1)-(5-O-phospho-beta-D-ribosyl)acetamidine + L-glutamate + ADP + phosphate + H(+) [RHEA:17129]
  L-glutamine + H2O = L-glutamate + NH4(+) [RHEA:15889]
Step 2 of 2: phosphoribosylformylglycinamidine cyclo-ligase (EC 6.3.3.1). Genes: purM (PL11_003375, A0A1S6QHD1)
  2-formamido-N(1)-(5-O-phospho-beta-D-ribosyl)acetamidine + ATP = 5-amino-1-(5-phospho-beta-D-ribosyl)imidazole + ADP + phosphate + H(+) [RHEA:23032]

Sub-pathway: 5-amino-1-(5-phospho-D-ribosyl)imidazole-4-carboxylate from 5-amino-1-(5-phospho-D-ribosyl)imidazole (N5-CAIR route)
Step 1 of 2: 5-(carboxyamino)imidazole ribonucleotide synthase (EC 6.3.4.18). Genes: purK (PL11_003405, A0A1S6QHF3)
  5-amino-1-(5-phospho-beta-D-ribosyl)imidazole + hydrogencarbonate + ATP = 5-carboxyamino-1-(5-phospho-D-ribosyl)imidazole + ADP + phosphate + 2 H(+) [RHEA:19317]
Step 2 of 2: 5-(carboxyamino)imidazole ribonucleotide mutase (EC 5.4.99.18). Genes: purE (PL11_003410, A0A1S6QHF4)
  5-carboxyamino-1-(5-phospho-D-ribosyl)imidazole + H(+) = 5-amino-1-(5-phospho-D-ribosyl)imidazole-4-carboxylate [RHEA:13193]

Sub-pathway: 5-amino-1-(5-phospho-D-ribosyl)imidazole-4-carboxamide from 5-amino-1-(5-phospho-D-ribosyl)imidazole-4-carboxylate
Step 1 of 2: phosphoribosylaminoimidazolesuccinocarboxamide synthase (EC 6.3.2.6). Genes: purC (PL11_003400, A0A1S6QHF0)
  5-amino-1-(5-phospho-D-ribosyl)imidazole-4-carboxylate + L-aspartate + ATP = (2S)-2-[5-amino-1-(5-phospho-beta-D-ribosyl)imidazole-4-carboxamido]succinate + ADP + phosphate + 2 H(+) [RHEA:22628]
Step 2 of 2: adenylosuccinate lyase (EC 4.3.2.2). Genes: PL11_002260 (A0A1S6QGU0)
  (2S)-2-[5-amino-1-(5-phospho-beta-D-ribosyl)imidazole-4-carboxamido]succinate = 5-amino-1-(5-phospho-beta-D-ribosyl)imidazole-4-carboxamide + fumarate [RHEA:23920]
  N(6)-(1,2-dicarboxyethyl)-AMP = fumarate + AMP [RHEA:16853]
